AGORA2 Bacteroides dorei CL02T00C15: Xenobiotics metabolism
Organism: Bacteroides dorei CL02T00C15
44 reactions and 32 genes.

1. 5-Amino-4-imidazole carboxylate synthase
   5-Aminoimidazole + Carbon dioxide <=> 4-Amino-5-imidazolecarboxylic acid + proton  (cytosol)
   Genes: GKD17_RS04620

2. alcophosphamide:NAD+ oxidoreductase
   Aldophosphamide + proton + Nicotinamide adenine dinucleotide - reduced <=> Alcophosphamide + Nicotinamide adenine dinucleotide  (cytosol)
   Genes: GKD17_RS19940 or WP_007845947.1 or HMPREF1063_RS09345

3. 2-carboxybenzaldehyde dehydrogenase
   Water + Nicotinamide adenine dinucleotide + o-Formylbenzoic acid <=> 2 proton + Nicotinamide adenine dinucleotide - reduced + Phthalate  (cytosol)
   Genes: WP_007845942.1 or HMPREF1063_RS18860

4. 2-Hydroxy-6-oxo-6-(2-carboxyphenyl)-hexa-2,4-dienoate hydrolase
   2-Hydroxy-6-oxo-6-(2-carboxyphenyl)-hexa-2,4-dienoate + Water <=> proton + 2-Oxopent-4-enoate + Phthalate  (cytosol)
   Genes: HMPREF1063_RS05285

5. 2-Hydroxy-6-oxo-(2-aminophenyl)-hexa-2,4-dienoate benzoylhydrolase
   2-Hydroxy-6-oxo-(2-aminophenyl)-hexa-2,4-dienoate + Water <=> anthranilate + proton + 2-Oxopent-4-enoate  (cytosol)
   Genes: HMPREF1063_RS05285

6. 2-Hydroxy-6-oxo-octa-2,4-dienoate acylhydrolase
   2-Hydroxy-6-oxo-octa-2,4-dienoate + Water <=> proton + 2-Oxopent-4-enoate + Propionate  (cytosol)
   Genes: HMPREF1063_RS05285

7. Cyclohexylamine:oxygen oxidoreductase (deaminating)
   Cyclohexylamine + Water + O2 => Cyclohexanone + Hydrogen peroxide + Ammonium  (cytosol)
   Genes: HMPREF1063_RS11020 or nadB

8. 3-Carboxy-2-hydroxymuconate semialdehyde decarboxylase
   2-Hydroxymuconate semialdehyde + Carbon dioxide <=> 3-Carboxy-2-hydroxymuconate semialdehyde + proton  (cytosol)
   Genes: GKD17_RS04620

9. Bis(4-chlorophenyl)methane carboxylase
   Bis(4-chlorophenyl)methane + Carbon dioxide <=> Bis(4-chlorophenyl)acetate + proton  (cytosol)
   Genes: GKD17_RS04620

10. cis-3-Chloro-2-propene-1-ol:NAD+ oxidoreductase
   cis-3-Chloro-2-propene-1-ol + Nicotinamide adenine dinucleotide <=> cis-3-Chloroallyl aldehyde + proton + Nicotinamide adenine dinucleotide - reduced  (cytosol)
   Genes: HMPREF1063_RS09345 or GKD17_RS19940 or WP_007845947.1

11. Cyromazine hydrolase
   Cyclopropylmelamine + Water + proton <=> N-Cyclopropylammeline + Ammonium  (cytosol)
   Genes: HMPREF1063_RS23200

12. N-Cyclopropylammeline Hydrolase
   N-Cyclopropylammeline + Water + proton <=> N-Cyclopropylammelide + Ammonium  (cytosol)
   Genes: HMPREF1063_RS23200

13. N-Cyclopropylammelide Hydrolase
   N-Cyclopropylammelide + Water + proton <=> Cyanuric acid + Cyclopropylamine  (cytosol)
   Genes: HMPREF1063_RS23200

14. Dichloromethane chloride-lyase (chloride-hydrolysing)
   Dichloromethane + Water <=> 2 Hydrochloric Acid + formaldehyde  (cytosol)
   Genes: GKD17_RS01675

15. formaldehyde:NAD+ oxidoreductase (mycothiol-formylating)
   formaldehyde + Mycothiol + Nicotinamide adenine dinucleotide <=> proton + Nicotinamide adenine dinucleotide - reduced + S-Formylmycothiol  (cytosol)
   Genes: WP_007845942.1 or HMPREF1063_RS18860

16. 5,6-dihydro-5-fluorouracil amidohydrolase
   5,6-Dihydro-5-fluorouracil + Water <=> alpha-Fluoro-beta-ureidopropionic acid + proton  (cytosol)
   Genes: HMPREF1063_RS07305 or HMPREF1063_RS13580

17. 5-deoxy-5-fluorocytidine aminohydrolase
   5-Deoxy-5-fluorocytidine + Water + proton <=> 5-Deoxy-5-fluorouridine + Ammonium  (cytosol)
   Genes: HMPREF1063_RS20925

18. ATP:5-fluorodeoxyuridine 5-phosphotransferase
   5-Fluorodeoxyuridine + ATP <=> 5-Fluorodeoxyuridine monophosphate + ADP  (cytosol)
   Genes: cysC

19. 5-fluorouridine monophosphate:diphosphate phospho-alpha-D-ribosyl-transferase
   5-Fluorouracil + proton + 5-Phospho-alpha-D-ribose 1-diphosphate <=> 5-Fluorouridine monophosphate + Diphosphate  (cytosol)
   Genes: WP_008654381.1 or GKD17_RS14030 or WP_007846411.1 or HMPREF1063_RS03740 or HMPREF1063_RS16870

20. ATP:guanidinoethyyl-methyl-phosphate phosphotransferase
   ATP + Guanidinoethyl methyl phosphate <=> ADP + proton + N-Phosphoguanidinoethyl methyl phosphate  (cytosol)
   Genes: HMPREF1063_RS04370 or HMPREF1063_RS13795

21. 2-Hydroxyisophthalate Decarboxylase
   proton + 2-Hydroxy-1,3-benzenedicarboxylic acid <=> Carbon dioxide + Salicylic acid, o-Hydroxybenzoic acid  (cytosol)
   Genes: GKD17_RS04620

22. Trichloroethanol:NAD+ Oxidoreductase, EC 1.1.1.1
   Chloral Hydrate + proton + Nicotinamide adenine dinucleotide - reduced => Trichloroethanol + Water + Nicotinamide adenine dinucleotide  (cytosol)
   Genes: WP_007845947.1 or GKD17_RS19940 or HMPREF1063_RS09345

23. 4-Hydroxymethylsalicylaldehyde: NAD+ Oxidoreductase
   2-Hydroxy-4-hydroxymethyl-benzaldehyde + Water + Nicotinamide adenine dinucleotide <=> 4-Hydroxymethylsalicylate + 2 proton + Nicotinamide adenine dinucleotide - reduced  (cytosol)
   Genes: HMPREF1063_RS18860 or WP_007845942.1

24. 1-Hydroxy-2-naphthaldehyde: NAD+ Oxidoreductase
   1-Hydroxy-2-naphthaldehyde + Water + Nicotinamide adenine dinucleotide <=> 1-Hydroxy-2-naphthoate + 2 proton + Nicotinamide adenine dinucleotide - reduced  (cytosol)
   Genes: HMPREF1063_RS18860 or WP_007845942.1

25. 4-hydroxy-5-phenyltetrahydro-1,3-oxazin-2-one:NAD+ oxidoreductase
   4-Hydroxy-5-phenyltetrahydro-1,3-oxazin-2-one + Nicotinamide adenine dinucleotide <=> 5-Phenyl-1,3-oxazinane-2,4-dione + proton + Nicotinamide adenine dinucleotide - reduced  (cytosol)
   Genes: WP_007845947.1 or GKD17_RS19940 or HMPREF1063_RS09345

26. 4-Isopropenyl-2-oxy-cyclohexanecarboxyl-CoA Hydrolase
   4-Isopropenyl-2-ketocyclohexane-1-carboxyl-CoA + Water <=> 3-Isopropenylpimelyl-CoA + proton  (cytosol)
   Genes: HMPREF1063_RS05285

27. ATP:5-methyldeoxycytidine-5-phosphate phosphotransferase
   ATP + Deoxy-5-methylcytidylate <=> 5-Methyldeoxycytidine diphosphate + ADP  (cytosol)
   Genes: pyrH

28. morphine:NAD+ 6-oxidoreductase
   Morphine + Nicotinamide adenine dinucleotide <=> proton + Morphinone + Nicotinamide adenine dinucleotide - reduced  (cytosol)
   Genes: WP_022185052.1

29. morphine:NAD(P)+ 6-oxidoreductase
   Morphine + Nicotinamide adenine dinucleotide phosphate <=> proton + Morphinone + Nicotinamide adenine dinucleotide phosphate - reduced  (cytosol)
   Genes: WP_022185052.1

30. 3-Methylsalicylaldehyde: NAD+ Oxidoreductase
   Water + 2-Hydroxy-3-methylbenzaldehyde + Nicotinamide adenine dinucleotide <=> 3-Methylsalicylate + 2 proton + Nicotinamide adenine dinucleotide - reduced  (cytosol)
   Genes: HMPREF1063_RS18860 or WP_007845942.1

31. 6-mercaptopurin:oxygen oxidoreductase
   Thiopurine + 2 Water + 2 O2 => 6-Thiourate + 2 Hydrogen peroxide  (cytosol)
   Genes: nrdD

32. 1-Naphthaldehyde: NAD+ Oxidoreductase
   1-Naphthaldehyde + Water + Nicotinamide adenine dinucleotide <=> alpha-Naphthoic acid + 2 proton + Nicotinamide adenine dinucleotide - reduced  (cytosol)
   Genes: WP_007845942.1 or HMPREF1063_RS18860

33. 2-Naphthaldehyde: NAD+ Oxidoreductase
   2-Naphthaldehyde + Water + Nicotinamide adenine dinucleotide <=> beta-Naphthoic acid + 2 proton + Nicotinamide adenine dinucleotide - reduced  (cytosol)
   Genes: WP_007845942.1 or HMPREF1063_RS18860

34. 6-oxocyclohex-1-ene-1-carbonyl-CoA hydrolase (decyclizing)
   6-Ketoxycyclohex-1-ene-1-carboxyl-CoA + 2 Water <=> 3-Hydroxypimelyl-CoA + proton  (cytosol)
   Genes: HMPREF1063_RS05285

35. 6-Oxo-2-hydroxy-7-(4-chlorophenyl)-3,8,8-trichloroocta-2E,4E,7E-trienoate hydrolase
   6-Oxo-2-hydroxy-7-(4-chlorophenyl)-3,8,8-trichloroocta-2E,4E,7E- trienoate + Water <=> 2-(4-Chlorophenyl)-3,3-dichloropropenoate + proton + 2-Hydroxy-3-chloropenta-2,4-dienoate  (cytosol)
   Genes: HMPREF1063_RS05285

36. Penicillin hydrolase
   Water + Penicillin <=> proton + Penicilloic acid  (cytosol)
   Genes: HMPREF1063_RS07305 or HMPREF1063_RS13580

37. Penicillin G Hydrolase
   Water + Penicillin G => Benzylpenicilloic acid + proton  (cytosol)
   Genes: HMPREF1063_RS07305 or HMPREF1063_RS13580

38. Paraoxon Hydrolase
   Water + Paraoxon <=> 4-nitrophenolate + Diethylphosphoric acid + proton  (cytosol)
   Genes: WP_007850054.1 or HMPREF1063_RS04455

39. Parathion Hydrolase
   Water + Parathion <=> 4-nitrophenolate + Diethylthiophosphoric acid + proton  (cytosol)
   Genes: WP_007850054.1 or HMPREF1063_RS04455

40. 2-phenyl-1,3-propanediol monocarbamate:NAD+ oxidoreductase
   2-Phenyl-1,3-propanediol monocarbamate + Nicotinamide adenine dinucleotide <=> 3-Carbamoyl-2-phenylpropionaldehyde + proton + Nicotinamide adenine dinucleotide - reduced  (cytosol)
   Genes: HMPREF1063_RS09345 or GKD17_RS19940 or WP_007845947.1

41. Triacetolactone lactonohydrolase
   Water + Triacetate lactone <=> Triacetate  (cytosol)
   Genes: HMPREF1063_RS12680

42. trans-3-Chloro-2-propene-1-ol:NAD+ oxidoreductase
   Nicotinamide adenine dinucleotide + trans-3-Chloro-2-propene-1-ol <=> proton + Nicotinamide adenine dinucleotide - reduced + trans-3-Chloroallyl aldehyde  (cytosol)
   Genes: HMPREF1063_RS09345 or GKD17_RS19940 or WP_007845947.1

43. 6-thioinosine 5-monophosphate:NAD+ oxidoreductase
   6-Thioinosine 5-monophosphate + Water + Nicotinamide adenine dinucleotide <=> 6-Thioxanthine 5-monophosphate + proton + Nicotinamide adenine dinucleotide - reduced  (cytosol)
   Genes: guaB

44. ATP:viomycin O-phosphotransferase
   ATP + Viomycin <=> ADP + proton + O-Phosphoviomycin  (cytosol)
   Genes: HMPREF1063_RS24055 or GKD17_RS03405 or GKD17_RS08350